# Lysine biosynthesis - Lottia gigantea (owl limpet)
KEGG pathway lgi00300
Organism: Lottia gigantea (owl limpet) (Eukaryotes > Animals > other Protostomes > Mollusks)
Derived from the reference map by orthology, which does not show that the pathway is active here.
Class: Metabolism > Amino acid metabolism

## Reactions
2-Oxoadipate <=> L-2-Aminoadipate. L-2-Aminoadipate + 2-Oxoglutarate <=> 2-Oxoadipate + L-Glutamate (R01939, EC 2.6.1.39). Catalysed by kynurenine/2-aminoadipate aminotransferase: LOTGIDRAFT_202579, LOTGIDRAFT_208411, LOTGIDRAFT_224237.
meso-2,6-Diaminoheptanedioate => L-Lysine. meso-2,6-Diaminoheptanedioate <=> L-Lysine + CO2 (R00451, EC 4.1.1.20). Catalysed by diaminopimelate decarboxylase: LOTGIDRAFT_234918.
